# Cell wall organisation > hemicellulose > heteromannan > biosynthesis > mannan biosynthesis accessory protein

Organism: Brassica rapa
Source: MapMan bin assignment (PLAZA 5.0)

Genes assigned to this bin (5):
BraA01t03482Z BraA05t20853Z BraA05t21642Z BraA06t23443Z BraA08t32300Z

Identifier: 21.2.3.1.2
Parent bin: Cell wall organisation > hemicellulose > heteromannan > biosynthesis
